Methionine biosynthesis in Ktedonobacterales bacterium

Genome GCA_030167145.1 (Chloroflexota); 7 of 10 orthologous groups present.

- ThrA, Homoserine dehydrogenase (COG0460; EC 1.1.1.3): OJF49_003634 (WIG60886.1, 345 aa)
  (1) L-homoserine + NAD(+) = L-aspartate 4-semialdehyde + NADH + H(+). (2) L-homoserine + NADP(+) = L-aspartate 4-semialdehyde + NADPH + H(+)
- MetC, Cystathionine gamma-synthase (COG0626; EC 2.5.1.48): OJF49_001336 (WIG58590.1, 401 aa), OJF49_004788 (WIG62039.1, 372 aa)
  O-succinyl-L-homoserine + L-cysteine = L,L-cystathionine + succinate + H(+)
- MET2, Homoserine O-acetyltransferase (COG2021; EC 2.3.1.31): OJF49_000135 (WIG57391.1, 433 aa)
  L-homoserine + acetyl-CoA = O-acetyl-L-homoserine + CoA
- MET17, O-acetylhomoserine sulfhydrylase (COG2873; EC 2.5.1.49): OJF49_000136 (WIG57392.1, 450 aa)
  O-acetyl-L-homoserine + methanethiol = L-methionine + acetate + H(+)
- MetH1, Methionine synthase I (cobalamin-dependent), methyltransferase domain (COG0646; EC 2.1.1.13): OJF49_003043 (WIG60295.1, 1214 aa), OJF49_003970 (WIG61222.1, 675 aa)
  (6S)-5-methyl-5,6,7,8-tetrahydrofolate + L-homocysteine = (6S)-5,6,7,8-tetrahydrofolate + L-methionine
- MetH2, Methionine synthase I, cobalamin-binding domain (COG1410; EC 2.1.1.13): OJF49_003043 (WIG60295.1, 1214 aa)
  (6S)-5-methyl-5,6,7,8-tetrahydrofolate + L-homocysteine = (6S)-5,6,7,8-tetrahydrofolate + L-methionine
- MetK, S-adenosylmethionine synthetase (COG0192; EC 2.5.1.6): OJF49_003952 (WIG61204.1, 418 aa)
  L-methionine + ATP + H2O = S-adenosyl-L-methionine + phosphate + diphosphate
Not found in this genome: MetA (COG1897), MetE (COG0620), MetK2 (COG1812)
